Photosynthesis > photophosphorylation > photosystem I > assembly and maintenance
Carica papaya, MapMan bin assignment (PLAZA 5.0)

Identifier: 1.1.4.3
Parent bin: Photosynthesis > photophosphorylation > photosystem I
Child terms with annotated genes: Photosynthesis > photophosphorylation > photosystem I > assembly and maintenance > assembly factor (HCF101) (1); Photosynthesis > photophosphorylation > photosystem I > assembly and maintenance > assembly factor (PPD1) (1); Photosynthesis > photophosphorylation > photosystem I > assembly and maintenance > assembly factor (PYG7) (1); Photosynthesis > photophosphorylation > photosystem I > assembly and maintenance > assembly factor (Y3IP1) (1); Photosynthesis > photophosphorylation > photosystem I > assembly and maintenance > assembly factor (PSA2) (1); Photosynthesis > photophosphorylation > photosystem I > assembly and maintenance > assembly factor (PSA3) (1)

Photosynthesis > photophosphorylation > photosystem I > assembly and maintenance > assembly factor (HCF101) (1):
Cpa.g.sc23.132

Photosynthesis > photophosphorylation > photosystem I > assembly and maintenance > assembly factor (PPD1) (1):
Cpa.g.sc48.186

Photosynthesis > photophosphorylation > photosystem I > assembly and maintenance > assembly factor (PYG7) (1):
- Cpa.g.sc66.55

Photosynthesis > photophosphorylation > photosystem I > assembly and maintenance > assembly factor (Y3IP1) (1):
- Cpa.g.sc30.78

Photosynthesis > photophosphorylation > photosystem I > assembly and maintenance > assembly factor (PSA2) (1):
Cpa.g.sc119.91

Photosynthesis > photophosphorylation > photosystem I > assembly and maintenance > assembly factor (PSA3) (1):
Cpa.g.sc39.92
